MapMan bin: Carbohydrate metabolism > gluconeogenesis > pyruvate orthophosphate dikinase activity > regulatory pyruvate orthophosphate dikinase kinase
Species: Populus trichocarpa
Database: MapMan bin assignment (PLAZA 5.0)
Identifier: 3.10.2.2
Parent bin: Carbohydrate metabolism > gluconeogenesis > pyruvate orthophosphate dikinase activity

Genes assigned to this bin (1):
- LOC7458550 (probable pyruvate, phosphate dikinase regulatory protein, chloroplastic)
